# Cell wall organisation > callose > regulatory beta-1,3 glucanase (BG_ppap)

Organism: Actinidia chinensis
Source: MapMan bin assignment (PLAZA 5.0)

Genes assigned to this bin (1):
- Actinidia04190

Identifier: 21.7.3
Parent bin: Cell wall organisation > callose
